Valine, leucine, and isoleucine metabolism in Pseudarthrobacter sulfonivorans Ar51
Subsystem of EMBL GEMs Pseudarthrobacter sulfonivorans Ar51, a genome-scale metabolic model of Pseudarthrobacter sulfonivorans Ar51. It holds 17 reactions and 17 genes.
The model file names no subsystems; reactions are grouped by the subsystem or pathway that their identifiers have in BiGG, VMH, KEGG or MetaCyc, so a group may be only a fragment of its pathway.

- H2O + (S)-3-Hydroxyisobutyryl-CoA → CoA + H+ + 3-Hydroxy-2-methylpropanoate in the cytosol. 3-hydroxyisobutyryl-CoA hydrolase (EC 3.1.2.4), encoded by WP_058932668.1.
- NAD+ + 3-Hydroxy-2-methylpropanoate → H+ + NADH + (S)-Methylmalonate semialdehyde in the cytosol. 3-hydroxyisobutyrate dehydrogenase (EC 1.1.1.35), encoded by WP_058930225.1 or WP_058930324.1.
- H+ + 2 Pyruvate → (S)-2-Acetolactate + CO2 in the cytosol. Acetolactate synthase (EC 2.2.1.6), encoded by WP_058928976.1 or WP_058932573.1 or (WP_028271611.1 and WP_058932074.1).
- (R)-2,3-Dihydroxy-3-methylbutanoate + NADP+ ⇌ (S)-2-Acetolactate + H+ + NADPH in the cytosol. Ketol-acid reductoisomerase (2,3-dihydroxy-3-methylbutanoate) (EC 1.1.1.86), encoded by WP_058932075.1.
- O2 + 2 Isobutyryl-CoA → 2 H2O + 2 2-Methylprop-2-enoyl-CoA in the cytosol. Acyl CoA dehydrogenase  isobutyryl CoA (EC 1.3.99.2), encoded by WP_058929103.1 or WP_058932477.1.
- (R)-2,3-Dihydroxy-3-methylbutanoate → 3-Methyl-2-oxobutanoate + H2O in the cytosol. Dihydroxy-acid dehydratase (2,3-dihydroxy-3-methylbutanoate) (EC 4.2.1.9), encoded by WP_058932073.1.
- 3-Methyl-2-oxobutanoate + Acetyl-CoA + H2O → 3-Carboxy-3-hydroxy-4-methylpentanoate + CoA + H+ in the cytosol. 2-isopropylmalate synthase (EC 2.3.3.13), encoded by WP_058932427.1.
- 2-Isopropylmaleate + H2O ⇌ 3-Carboxy-3-hydroxy-4-methylpentanoate in the cytosol. 2-isopropylmalate hydratase (EC 4.2.1.33), encoded by WP_058932092.1 and WP_058933062.1.
- 2-Oxoglutarate + L-Valine ⇌ 3-Methyl-2-oxobutanoate + L-Glutamate in the cytosol. Valine transaminase (EC 2.6.1.6), encoded by WP_058932081.1.
- 2-Oxoglutarate + L-Isoleucine ⇌ (S)-3-Methyl-2-oxopentanoate + L-Glutamate in the cytosol. Isoleucine transaminase (EC 2.6.1.42), encoded by WP_058932081.1.
- 2-Oxoglutarate + L-Leucine ⇌ 4-Methyl-2-oxopentanoate + L-Glutamate in the cytosol. Leucine transaminase (EC 2.6.1.67), encoded by WP_058932081.1.
- 3-Carboxy-2-hydroxy-4-methylpentanoate + NAD+ → 3-Carboxy-4-methyl-2-oxopentanoate + H+ + NADH in the cytosol. 3-isopropylmalate dehydrogenase (EC 1.1.1.85), encoded by WP_056349215.1.
- 3-Carboxy-4-methyl-2-oxopentanoate + H+ → 4-Methyl-2-oxopentanoate + CO2 in the cytosol. 2-Oxo-4-methyl-3-carboxypentanoate decarboxylation (EC 1.1.1.85), spontaneous (no gene).
- 3-Carboxy-2-hydroxy-4-methylpentanoate ⇌ 2-Isopropylmaleate + H2O in the cytosol. 3-isopropylmalate dehydratase (EC 4.2.1.33), encoded by WP_058932092.1 and WP_058933062.1.
- L-Threonine → 2-Oxobutanoate + Ammonium in the cytosol. L-threonine deaminase (EC 4.3.1.19), encoded by WP_058929659.1.
- 2-Oxobutanoate + H+ + Pyruvate → (S)-2-Aceto-2-hydroxybutanoate + CO2 in the cytosol. 2-aceto-2-hydroxybutanoate synthase (EC 2.2.1.6), no gene assigned.
- (S)-2-Aceto-2-hydroxybutanoate + H+ + NADPH ⇌ (R)-2,3-Dihydroxy-3-methylpentanoate + NADP+ in the cytosol. Ketol-acid reductoisomerase (2-Acetolactate) (EC 1.1.1.86), encoded by WP_058932075.1.

Genes: WP_058932668.1, WP_058928976.1, WP_058932573.1, WP_028271611.1, WP_058932074.1, WP_058929103.1, WP_058932477.1, WP_058932073.1, WP_058930225.1, WP_058930324.1, WP_058932081.1, WP_056349215.1, WP_058932092.1, WP_058933062.1, WP_058932427.1, WP_058932075.1, WP_058929659.1